# GRMZM2G179677 targets

Organism: Zea mays
Source: PlantRegMap
Method: promoter motif matches that lie in conserved elements or pass the FunTFBS conservation filter

Targets with a functional binding site (FunTFBS) (35):
AC190883.2_FG005, AC203253.4_FG001, AC209819.3_FG003, GRMZM2G017186, GRMZM2G022283, GRMZM2G026956, GRMZM2G035899, GRMZM2G036436, GRMZM2G041350, GRMZM2G046532, GRMZM2G053934, GRMZM2G057067, GRMZM2G062591, GRMZM2G064537, GRMZM2G064628, GRMZM2G079908, GRMZM2G084825, GRMZM2G094388, GRMZM2G097662, GRMZM2G108149, GRMZM2G108859, GRMZM2G134134, GRMZM2G140924, GRMZM2G141320, GRMZM2G144282,
GRMZM2G150386, GRMZM2G180947, GRMZM2G329999, GRMZM2G337143, GRMZM2G359779, GRMZM2G423229, GRMZM2G426275, GRMZM2G703231, GRMZM5G827218, GRMZM6G112751

Targets with a motif in a conserved element (75):
GRMZM2G567739, GRMZM2G090419, GRMZM2G177693, GRMZM2G487318, AC187469.3_FG005, GRMZM2G171781, GRMZM2G171110, GRMZM5G859130, GRMZM2G524711, GRMZM2G039385, AC184164.2_FG006, GRMZM2G700210, AC203260.3_FG003, GRMZM2G369394, GRMZM2G128807, GRMZM2G092947, GRMZM2G372054, GRMZM2G344974, GRMZM6G334745, GRMZM2G105069, AC205730.3_FG002, GRMZM2G047476, GRMZM5G819452, GRMZM2G075117, GRMZM2G450912,
GRMZM2G167594, GRMZM2G458751, GRMZM2G144188, GRMZM2G020982, AC203957.3_FG004, AC233865.1_FG003, GRMZM2G120262, GRMZM2G022921, GRMZM5G824938, GRMZM2G356639, GRMZM5G816135, GRMZM2G116685, GRMZM2G110834, GRMZM2G019430, GRMZM2G048165, GRMZM2G040349, GRMZM2G028637, GRMZM2G004641, GRMZM2G067734, GRMZM2G468682, GRMZM2G165681, GRMZM2G023105, GRMZM2G054564, GRMZM2G042933, GRMZM2G066851,
GRMZM2G016605, GRMZM5G899452, GRMZM5G824062, GRMZM2G169398, AC218972.3_FG007, GRMZM2G039949, GRMZM2G425778, GRMZM5G813608, GRMZM2G088396, GRMZM2G034877, GRMZM2G023110, GRMZM2G170299, GRMZM5G891502, GRMZM2G134559, GRMZM2G015985, GRMZM2G174716, AC217051.3_FG005, GRMZM2G009443, GRMZM2G175593, GRMZM2G155767, AC199001.3_FG005, GRMZM2G163086, GRMZM2G062738, GRMZM2G044598, AC188128.3_FG002

Family: C2H2
